ecModel_batch (Yeast-Species-GEMs, ec_Naumovozyma_castellii_GEM): Amino sugar and nucleotide sugar metabolism
Organism: Naumovozyma castellii
35 reactions and 20 genes.

1. galactokinase, EC 2.7.1.6
   ATP + D-galactose => ADP + alpha-D-galactose 1-phosphate + H+  (cytoplasm)
   Genes: GAL1

2. galactose-1-phosphate uridylyltransferase (No1)
   alpha-D-galactose 1-phosphate + H+ + UTP + 2.8144e-07 prot_G0VFH2 => diphosphate + UDP-D-galactose  (cytoplasm)
   Genes: NCAS0E01680

3. UDPglucose 4-epimerase (reversible), EC 5.1.3.2, 5.1.3.3
   UDP-D-galactose => UDP-D-glucose  (cytoplasm)
   Genes: GAL10

4. UDPglucose 4-epimerase, EC 5.1.3.2, 5.1.3.3
   UDP-D-glucose => UDP-D-galactose  (cytoplasm)
   Genes: GAL10

5. UDPglucose--hexose-1-phosphate uridylyltransferase (reversible) (No1)
   D-glucose 1-phosphate + UDP-D-galactose + 2.8144e-07 prot_G0VFH2 => alpha-D-galactose 1-phosphate + UDP-D-glucose  (cytoplasm)
   Genes: NCAS0E01680

6. UDPglucose--hexose-1-phosphate uridylyltransferase (No1)
   alpha-D-galactose 1-phosphate + UDP-D-glucose + 2.8144e-07 prot_G0VFH2 => D-glucose 1-phosphate + UDP-D-galactose  (cytoplasm)
   Genes: NCAS0E01680

7. phosphoglucomutase (reversible), EC 5.4.2.2
   D-glucose 1-phosphate => D-glucose 6-phosphate  (cytoplasm)
   Genes: PGM2 or PGM1

8. phosphoglucomutase, EC 5.4.2.2
   D-glucose 6-phosphate => D-glucose 1-phosphate  (cytoplasm)
   Genes: PGM2 or PGM1

9. UTP-glucose-1-phosphate uridylyltransferase (No1)
   D-glucose 1-phosphate + H+ + UTP + 6.9444e-06 prot_G0V8L6 => diphosphate + UDP-D-glucose  (cytoplasm)
   Genes: NCAS0A12570

10. UTP-glucose-1-phosphate uridylyltransferase (reversible) (No1)
   diphosphate + UDP-D-glucose + 4.3745e-05 prot_G0V8L6 => D-glucose 1-phosphate + H+ + UTP  (cytoplasm)
   Genes: NCAS0A12570

11. UDP-N-acetylglucosamine diphosphorylase, EC 2.7.7.23
   H+ + N-acetyl-alpha-D-glucosamine 1-phosphate + UTP => diphosphate + UDP-N-acetyl-alpha-D-glucosamine  (cytoplasm)
   Genes: QRI1

12. UDP-N-acetylglucosamine diphosphorylase (reversible), EC 2.7.7.23
   diphosphate + UDP-N-acetyl-alpha-D-glucosamine => H+ + N-acetyl-alpha-D-glucosamine 1-phosphate + UTP  (cytoplasm)
   Genes: QRI1

13. phosphoacetylglucosamine mutase (reversible) (No1)
   N-acetyl-alpha-D-glucosamine 1-phosphate + 9.4482e-05 prot_G0VG84 => N-acetyl-D-glucosamine 6-phosphate  (cytoplasm)
   Genes: PCM1

14. phosphoacetylglucosamine mutase (No1)
   N-acetyl-D-glucosamine 6-phosphate + 9.4482e-05 prot_G0VG84 => N-acetyl-alpha-D-glucosamine 1-phosphate  (cytoplasm)
   Genes: PCM1

15. N-acetylglucosamine-6-phosphate synthase (reversible) (No1)
   CoA + H+ + N-acetyl-D-glucosamine 6-phosphate + 7.3099e-06 prot_G0VD22 => acetyl-CoA + alpha-D-glucosamine 6-phosphate  (cytoplasm)
   Genes: GNA1

16. N-acetylglucosamine-6-phosphate synthase (No1)
   acetyl-CoA + alpha-D-glucosamine 6-phosphate + 7.3099e-06 prot_G0VD22 => CoA + H+ + N-acetyl-D-glucosamine 6-phosphate  (cytoplasm)
   Genes: GNA1

17. phosphoglucosamine mutase (reversible) (No1)
   alpha-D-glucosamine 6-phosphate + 9.4482e-05 prot_G0VG84 => alpha-D-glucosamine 1-phosphate  (cytoplasm)
   Genes: PCM1

18. phosphoglucosamine mutase (No1)
   alpha-D-glucosamine 1-phosphate + 9.4482e-05 prot_G0VG84 => alpha-D-glucosamine 6-phosphate  (cytoplasm)
   Genes: PCM1

19. chitin synthase (arm)
   UDP-N-acetyl-alpha-D-glucosamine => pmet_r_0272  (cytoplasm)
   Genes: CHS3 or CHS2 or CHS1

20. chitin synthase (No1)
   pmet_r_0272 + 6.8477e-07 prot_G0V7Y4 => chitin + H+ + UDP  (cytoplasm)
   Genes: CHS3

21. chitin deacetylase, EC 3.5.1.41
   chitin [cytoplasm] + H2O [cytoplasm] => acetate [cytoplasm] + chitosan [cell envelope] + H+ [cytoplasm]
   Genes: CDA1 or NCAS0A05950

22. chitin synthase (No2)
   pmet_r_0272 + 6.8477e-07 prot_G0VI26 => chitin + H+ + UDP  (cytoplasm)
   Genes: CHS1

23. glucose-6-phosphate isomerase (No1)
   D-glucose 6-phosphate + 2.7778e-07 prot_G0VBH6 => D-fructose 6-phosphate  (cytoplasm)
   Genes: PGI1

24. glutamine-fructose-6-phosphate transaminase, EC 2.6.1.16
   D-fructose 6-phosphate + L-glutamine => alpha-D-glucosamine 6-phosphate + L-glutamate  (cytoplasm)
   Genes: GFA1

25. glucose-6-phosphate isomerase (reversible) (No1)
   D-fructose 6-phosphate + 4.2735e-07 prot_G0VBH6 => D-glucose 6-phosphate  (cytoplasm)
   Genes: PGI1

26. mannose-6-phosphate isomerase (reversible) (No1)
   D-fructose 6-phosphate + 1.9701e-06 prot_G0V782 => D-mannose 6-phosphate  (cytoplasm)
   Genes: PMI40

27. mannose-6-phosphate isomerase (No1)
   D-mannose 6-phosphate + 1.3889e-05 prot_G0V782 => D-fructose 6-phosphate  (cytoplasm)
   Genes: PMI40

28. phosphomannomutase (reversible) (No1)
   D-mannose 6-phosphate + 2.775e-05 prot_G0VFF5 => D-mannose 1-phosphate  (cytoplasm)
   Genes: SEC53

29. mannose-1-phosphate guanylyltransferase, EC 2.7.7.13
   D-mannose 1-phosphate + GTP + H+ => diphosphate + GDP-alpha-D-mannose  (cytoplasm)
   Genes: NCAS0J01350

30. phosphomannomutase (No1)
   D-mannose 1-phosphate + 6.3131e-05 prot_G0VFF5 => D-mannose 6-phosphate  (cytoplasm)
   Genes: SEC53

31. hexokinase (D-fructose:ATP) (No1)
   ATP + D-fructose + 4.9781e-06 prot_G0VF23 => ADP + D-fructose 6-phosphate + H+  (cytoplasm)

32. hexokinase (D-glucose:ATP) (No1)
   ATP + D-glucose + 4.9781e-06 prot_G0VF23 => ADP + D-glucose 6-phosphate + H+  (cytoplasm)

33. hexokinase (D-mannose:ATP) (No1)
   ATP + D-mannose + 4.9781e-06 prot_G0VF23 => ADP + D-mannose 6-phosphate + H+  (cytoplasm)

34. phosphopentomutase, EC 5.4.2.2, 5.4.2.7
   alpha-D-ribose 1-phosphate(2-) => ribose-5-phosphate  (cytoplasm)
   Genes: PGM1 or PGM2 or PRM15

35. phosphopentomutase (reversible), EC 5.4.2.2, 5.4.2.7
   ribose-5-phosphate => alpha-D-ribose 1-phosphate(2-)  (cytoplasm)
   Genes: PGM1 or PGM2 or PRM15